One subsystem of EMBL GEMs Alkanindiges illinoisensis DSM 15370, a genome-scale metabolic model of Alkanindiges illinoisensis DSM 15370: 5 reactions and 2 genes.
The model file names no subsystems; reactions are grouped by the subsystem or pathway that their identifiers have in BiGG, VMH, KEGG or MetaCyc, so a group may be only a fragment of its pathway.

reaction | equation | compartment | EC | gene rule | PMID
3-hydroxyacyl-CoA dehydratase (3-hydroxyisobutyryl-CoA) (mitochondria) | H2O + 2-Methylprop-2-enoyl-CoA => (S)-3-Hydroxyisobutyryl-CoA | cytosol | 4.2.1.17 | - | -
2 Methylprop 2 enoyl CoA  2 Methylbut 2 enoyl CoA | H2O + Trans-2-Methylbut-2-enoyl-CoA <=> (S)-3-Hydroxy-2-methylbutyryl-CoA | cytosol | 4.2.1.17 | WP_026471451.1 | -
3 hydroxyacyl CoA dehydrogenase  2 Methylacetoacetyl CoA | NAD+ + (S)-3-Hydroxy-2-methylbutyryl-CoA <=> H+ + NADH + 2-Methyl-3-acetoacetyl-CoA | cytosol | 1.1.1.35 | - | -
2-Methylacetyl-CoA thiolase | CoA + 2-Methyl-3-acetoacetyl-CoA => Acetyl-CoA + Propanoyl-CoA | cytosol | 2.3.1.9 | WP_026471061.1 | -
2-oxoisovalerate dehydrogenase (acylating; 3-methyl-2-oxopentanoate) | (S)-3-Methyl-2-oxopentanoate + CoA + NAD+ => CO2 + NADH + 2-Methylbutanoyl-CoA | cytosol | 1.2.1.25 | - | -

Subsystem: Valine, leucine and isoleucine degradation